EMBL GEMs Thioalkalivibrio paradoxus ARh 1: genome-scale metabolic model of Thioalkalivibrio paradoxus ARh 1
Built automatically with CarveMe from the RefSeq genome (Machado et al. 2018, PMID 30192979).

The model has 1341 reactions, 1006 metabolites and 697 genes. Metabolites by compartment: cytosol 756, periplasm 161, extracellular space 89.
The model file names no subsystems; reactions are grouped by the subsystem or pathway that their identifiers have in BiGG, VMH, KEGG or MetaCyc, so a group may be only a fragment of its pathway.

Subsystems (reactions, genes):
- Cofactor and Prosthetic Group Biosynthesis: 146, 129
- Glycerophospholipid metabolism: 130, 21
- Cell Envelope Biosynthesis: 106, 40
- Exchange and demand reactions: 91, 0
- Nucleotide Salvage Pathway: 80, 47
- Transport, Inner Membrane: 77, 24
- Lipopolysaccharide Biosynthesis / Recycling: 57, 28
- Membrane Lipid Metabolism: 48, 17
- Transport, Outer Membrane Porin: 46, 3
- Alternate Carbon Metabolism: 44, 40
- Arginine and proline metabolism: 29, 27
- Inorganic Ion Transport and Metabolism: 29, 23
- Murein Recycling: 27, 22
- Transport: 27, 18
- Oxidative Phosphorylation: 27, 39
- Glycolysis / Gluconeogenesis: 23, 34
- Purine and Pyrimidine Biosynthesis: 22, 23
- Tyrosine, Tryptophan, and Phenylalanine Metabolism: 20, 21
- Transport, extracellular: 19, 15
- Valine, leucine, and isoleucine metabolism: 15, 13
- Transport, Outer Membrane: 13, 10
- Methionine Metabolism: 13, 13
- Folate Metabolism: 12, 9
- Murein Biosynthesis: 12, 9
- Citric Acid Cycle: 11, 16
- Cysteine Metabolism: 11, 12
- Histidine metabolism: 11, 12
- Threonine and Lysine Metabolism: 11, 9
- PHAs Metabolism: 10, 1
- Pentose phosphate pathway: 9, 7
- Pyruvate metabolism: 7, 6
- Alanine and Aspartate Metabolism: 7, 9
- Glycine and Serine Metabolism: 7, 8
- Anaplerotic Reactions: 7, 8
- Nitrogen metabolism: 6, 5
- Lysine metabolism: 6, 3
- Energy Metabolism: 6, 3
- Vitamins and Cofactor Biosynthesis: 6, 4
- NAD Metabolism: 6, 3
- Reactions with no subsystem: 5, 5
- Fatty Acid Metabolism: 5, 0
- Glutamate metabolism: 5, 8
- Amino acids and related molecules: 5, 3
- TCA cycle: 4, 5
- Fatty Acid Degradation: 3, 3
- Nucleotides and nucleic acids: 3, 1
- Amino Acid Metabolism: 3, 3
- Purine metabolism: 3, 1
- Pyrimidine metabolism: 3, 4
- Folate biosynthesis: 3, 1
- Fatty acid activation: 3, 2
- Methylglyoxal Metabolism: 3, 4
- Glycine, serine, alanine, and threonine metabolism: 3, 2
- Purine synthesis: 2, 1
- Nucleotide Metabolism: 2, 3
- Riboflavin metabolism: 2, 3
- Central Metabolism: 2, 4
- Calvin cycle/Pentose phosphate pathway: 2, 0
- Glutathione metabolism: 2, 2
- Sugar Metabolism: 2, 2
- Biomass and maintenance functions: 2, 3
- Gluconeogenesis: 2, 2
- Respiration: 2, 2
- Glycogen and sucrose metabolism: 2, 2
- Aromatic Compound degradation: 2, 1
- Aromatic Compounds Degradation, B Ketoadipate pathway: 1, 0
- Benzoate degradation: 1, 2
- Aminosugars metabolism: 1, 0
- Coenzymes and prosthetic groups: 1, 1
- Purine metabolism (De novo): 1, 2
- Stickland Reaction: 1, 1
- Glycerolipid metabolism: 1, 1
- Ubiquinone Biosynthesis: 1, 1
- Respiratory chain: 1, 0
- Fructose and mannose metabolism: 1, 0
- Methane metabolism: 1, 3
- Wood Ljungadhl Pathway: 1, 1
- Carbohydrates and related molecules: 1, 1
- Glycolysis: 1, 2
- Membrane Metabolism: 1, 0
- Glyoxylate and dicarboxylate metabolism: 1, 4
- Other Amino Acid Metabolism: 1, 1
- Butanoate metabolism: 1, 1
- Channel-type facilitator: 1, 6
- Polyprenyl Metabolism: 1, 1
- Terpenoid backbone biosynthesis: 1, 1
- Photosynthesis: 1, 1
- Other: 1, 0
- Arabinogalactan biosynthesis: 1, 1
- Carbon fixation: 1, 2
- Nucleotides: 1, 1
- Glycine, serine and threonine metabolism: 1, 1
- Cofactor Metabolism: 1, 1
- Alanine, aspartate and glutamate metabolism: 1, 0
- Cofactor and Prosthetic Group Metabolism: 1, 3
- Tryptophan metabolism: 1, 1
- Aminosugar metabolism: 1, 1

Biomass reaction Biomass reaction: 0.000215957 10-Formyltetrahydrofolate + 0.497466 L-Alanine + 0.000215957 S-Adenosyl-L-methionine + 0.286451 L-Arginine + 0.233442 L-Asparagine + 0.233442 L-Aspartate + 52.4155 ATP + 0.00504062 Calcium + 0.00504062 Chloride + 0.000557809 Coenzyme A + 9.68419e-05 Co2+ + 0.129292 CTP + 0.000686609 Cu2+ + 0.0886878 L-Cysteine + 0.0253397 DATP + 0.0261638 DCTP + 0.0261638 DGTP + 0.0253397 DTTP + 0.000215957 Flavin adenine dinucleotide oxidized + 0.00650293 Fe2+ + 0.00756142 Fe3+ + 0.254849 L-Glutamine + 0.254849 L-Glutamate + 0.59329 Glycine + 0.208303 GTP + 47.0666 H2O + 0.0917461 L-Histidine + 0.281354 L-Isoleucine + 0.189029 Potassium + 0.436303 L-Leucine + 0.332324 L-Lysine + 0.148832 L-Methionine + 0.00840103 Magnesium + 0.000215957 5,10-Methylenetetrahydrofolate + 0.000669178 Mn2+ + 9.68419e-05 Menaquinol 8 + 0.00177318 Nicotinamide adenine dinucleotide + 0.000432883 Nicotinamide adenine dinucleotide phosphate + 0.179414 L-Phenylalanine + 0.214074 L-Proline + 0.000215957 Pyridoxal 5'-phosphate + 0.000215957 Riboflavin + 0.208977 L-Serine + 0.004201 Sulfate + 0.000215957 5,6,7,8-Tetrahydrofolate + 0.000215957 Thiamine diphosphate + 0.245675 L-Threonine + 0.0550478 L-Tryptophan + 0.133541 L-Tyrosine + 0.0968419 Undecaprenyl-diphospho-N-acetylmuramoyl-(N-acetylglucosamine)-L-ala-D-glu-meso-2,6-diaminopimeloyl-D-ala-D-ala + 0.139553 UTP + 0.409798 L-Valine + 0.000330231 Zinc => 52.2462 ADP + 52.2462 H+ + 52.242 Phosphate + 0.749462 Diphosphate